Regulon: LOC106298579 targets
Species: Brassica oleracea
Database: PlantRegMap
Product: BES1/BZR1 homolog protein 4
Method: promoter motif matches that lie in conserved elements or pass the FunTFBS conservation filter

Targets with a functional binding site (FunTFBS) (171):
LOC106293291, LOC106294706, LOC106294707, LOC106294817, LOC106294951, LOC106295013, LOC106295935, LOC106295961, LOC106296042, LOC106296547, LOC106296622, LOC106297083, LOC106298411, LOC106298637, LOC106300201, LOC106300337, LOC106300386, LOC106300387, LOC106300403, LOC106300549, LOC106300807, LOC106301528, LOC106301588, LOC106301599, LOC106301832,
LOC106302204, LOC106304285, LOC106304317, LOC106304447, LOC106304721, LOC106304979, LOC106305480, LOC106305645, LOC106305668, LOC106305671, LOC106305775, LOC106305833, LOC106305865, LOC106306146, LOC106306250, LOC106306359, LOC106306625, LOC106306790, LOC106307014, LOC106307152, LOC106307274, LOC106308283, LOC106309448, LOC106309671, LOC106309673,
LOC106309710, LOC106310001, LOC106310148, LOC106310581, LOC106311275, LOC106311741, LOC106311951, LOC106312530, LOC106312851, LOC106313146, LOC106313205, LOC106313422, LOC106313653, LOC106313826, LOC106313866, LOC106313902, LOC106314307, LOC106315095, LOC106315315, LOC106315423, LOC106315445, LOC106315511, LOC106315569, LOC106315670, LOC106315702,
LOC106316103, LOC106316177, LOC106316223, LOC106316257, LOC106316340, LOC106316655, LOC106317463, LOC106317806, LOC106317849, LOC106317923, LOC106317924, LOC106318067, LOC106318245, LOC106318281, LOC106318502, LOC106318720, LOC106318952, LOC106319244, LOC106319340, LOC106319547, LOC106320201, LOC106321229, LOC106321579, LOC106322542, LOC106322682,
LOC106322769, LOC106322872, LOC106323645, LOC106324066, LOC106324325, LOC106325155, LOC106325286, LOC106327064, LOC106327294, LOC106327415, LOC106327541, LOC106327646, LOC106327707, LOC106327741, LOC106328110, LOC106328990, LOC106329180, LOC106329247, LOC106329317, LOC106329620, LOC106330477, LOC106331305, LOC106331418, LOC106331515, LOC106331713,
LOC106331971, LOC106332354, LOC106332837, LOC106333272, LOC106333670, LOC106333971, LOC106334571, LOC106334604, LOC106334909, LOC106335115, LOC106335116, LOC106335287, LOC106335456, LOC106335494, LOC106335543, LOC106335780, LOC106335846, LOC106335886, LOC106335896, LOC106335988, LOC106335990, LOC106336038, LOC106336829, LOC106336963, LOC106337346,
LOC106337695, LOC106339986, LOC106340751, LOC106340995, LOC106341284, LOC106341349, LOC106341832, LOC106341985, LOC106342085, LOC106342086, LOC106342094, LOC106342192, LOC106342202, LOC106342372, LOC106342603, LOC106342604, LOC106342829, LOC106343566, LOC106343799, LOC106344019, LOC106344064

Targets with a motif in a conserved element (364):
LOC106292302, LOC106292365, LOC106292604, LOC106292747, LOC106293008, LOC106293072, LOC106293078, LOC106293363, LOC106293639, LOC106293715, LOC106294117, LOC106294163, LOC106294267, LOC106294301, LOC106294403, LOC106294529, LOC106294590, LOC106294634, LOC106294742, LOC106294757, LOC106294845, LOC106294980, LOC106295007, LOC106295009, LOC106295090,
LOC106295102, LOC106295163, LOC106295347, LOC106295373, LOC106295560, LOC106295842, LOC106295948, LOC106296013, LOC106296026, LOC106296040, LOC106296093, LOC106296127, LOC106296132, LOC106296404, LOC106296493, LOC106296526, LOC106296556, LOC106296613, LOC106296711, LOC106296897, LOC106296928, LOC106297040, LOC106297054, LOC106297084, LOC106297140,
LOC106297402, LOC106297403, LOC106297709, LOC106297867, LOC106298157, LOC106298209, LOC106298408, LOC106298579, LOC106298737, LOC106299144, LOC106299217, LOC106299412, LOC106299502, LOC106299821, LOC106299908, LOC106299911, LOC106300078, LOC106300086, LOC106300160, LOC106300179, LOC106300182, LOC106300459, LOC106300471, LOC106300656, LOC106300672,
LOC106300674, LOC106300775, LOC106300808, LOC106300827, LOC106300838, LOC106300994, LOC106301062, LOC106301069, LOC106301089, LOC106301220, LOC106301241, LOC106301297, LOC106301362, LOC106301389, LOC106301561, LOC106301636, LOC106301754, LOC106302274, LOC106302756, LOC106302821, LOC106303333, LOC106303474, LOC106303506, LOC106303512, LOC106304151,
LOC106304152, LOC106304524, LOC106304630, LOC106304717, LOC106304934, LOC106305205, LOC106305251, LOC106305478, LOC106305697, LOC106305707, LOC106306014, LOC106306028, LOC106306072, LOC106306166, LOC106306688, LOC106306939, LOC106307007, LOC106307178, LOC106307256, LOC106307429, LOC106307460, LOC106307534, LOC106308015, LOC106308236, LOC106308867,
LOC106309170, LOC106309211, LOC106309214, LOC106309354, LOC106309409, LOC106309503, LOC106309659, LOC106309702, LOC106310011, LOC106310232, LOC106310705, LOC106310776, LOC106310887, LOC106310983, LOC106311006, LOC106311324, LOC106311398, LOC106311459, LOC106311568, LOC106311572, LOC106311590, LOC106311696, LOC106311715, LOC106311716, LOC106311758,
LOC106311809, LOC106312258, LOC106312429, LOC106312441, LOC106312483, LOC106312640, LOC106312732, LOC106312743, LOC106313098, LOC106313119, LOC106313164, LOC106313176, LOC106313428, LOC106314959, LOC106315119, LOC106315538, LOC106315589, LOC106315599, LOC106315749, LOC106315929, LOC106316259, LOC106316541, LOC106316598, LOC106316642, LOC106316741,
LOC106316758, LOC106316835, LOC106317035, LOC106317285, LOC106317412, LOC106317535, LOC106317574, LOC106317621, LOC106317681, LOC106317750, LOC106317798, LOC106317839, LOC106317886, LOC106317918, LOC106317980, LOC106318028, LOC106318208, LOC106318372, LOC106318383, LOC106318428, LOC106318477, LOC106318478, LOC106318593, LOC106318712, LOC106318731,
LOC106318798, LOC106318818, LOC106318941, LOC106318942, LOC106319024, LOC106319200, LOC106319484, LOC106319715, LOC106319732, LOC106319782, LOC106320132, LOC106320214, LOC106320215, LOC106320255, LOC106320539, LOC106321252, LOC106321254, LOC106322443, LOC106322561, LOC106322720, LOC106322761, LOC106322840, LOC106322945, LOC106323087, LOC106323264,
LOC106323377, LOC106323463, LOC106323637, LOC106323640, LOC106323702, LOC106324552, LOC106324638, LOC106324700, LOC106324924, LOC106325056, LOC106325377, LOC106325449, LOC106326202, LOC106326359, LOC106326442, LOC106326526, LOC106326755, LOC106326843, LOC106326923, LOC106327125, LOC106327288, LOC106327460, LOC106327492, LOC106327508, LOC106327757,
LOC106327772, LOC106327944, LOC106328049, LOC106328093, LOC106328253, LOC106328360, LOC106328443, LOC106328459, LOC106328550, LOC106328606, LOC106328646, LOC106328670, LOC106328745, LOC106328999, LOC106329013, LOC106329077, LOC106329080, LOC106329414, LOC106329514, LOC106329595, LOC106329726, LOC106330241, LOC106331307, LOC106331437, LOC106332139,
LOC106332182, LOC106332389, LOC106332833, LOC106332849, LOC106332881, LOC106333140, LOC106333589, LOC106333613, LOC106333849, LOC106334089, LOC106334517, LOC106334533, LOC106334620, LOC106334891, LOC106334950, LOC106334970, LOC106335050, LOC106335124, LOC106335136, LOC106335195, LOC106335605, LOC106335645, LOC106335808, LOC106335809, LOC106335824,
LOC106336201, LOC106336218, LOC106336228, LOC106336278, LOC106336504, LOC106337010, LOC106337167, LOC106337345, LOC106337385, LOC106337498, LOC106337564, LOC106337589, LOC106337590, LOC106337701, LOC106337964, LOC106338414, LOC106338806, LOC106338817, LOC106339296, LOC106339305, LOC106339431, LOC106339435, LOC106339471, LOC106339507, LOC106339703,
LOC106339864, LOC106339903, LOC106340045, LOC106340182, LOC106340302, LOC106340787, LOC106340916, LOC106341597, LOC106341598, LOC106341636, LOC106341725, LOC106341799, LOC106341865, LOC106342005, LOC106342025, LOC106342358, LOC106342365, LOC106342375, LOC106342478, LOC106342504, LOC106342573, LOC106342704, LOC106342768, LOC106342860, LOC106342892,
LOC106343042, LOC106343506, LOC106343578, LOC106343903, LOC106343934, LOC106343945, LOC106344008, LOC106344769, LOC106344982, LOC106345060, nad6, orf135, TRNAM-CAU, TRNAY-GUA
